Ubiquinone biosynthesis in Piliocolobus tephrosceles

Class: Cofactor biosynthesis. Proteins placed by automatic annotation (unreviewed entries).

Member: 4-hydroxybenzoate polyprenyltransferase (EC 2.5.1.39). Genes: COQ2 (A0A8C9HE98)
  an all-trans-polyprenyl diphosphate + 4-hydroxybenzoate = a 4-hydroxy-3-(all-trans-polyprenyl)benzoate + diphosphate [RHEA:44504]
  all-trans-decaprenyl diphosphate + 4-hydroxybenzoate = 4-hydroxy-3-(all-trans-decaprenyl)benzoate + diphosphate [RHEA:44564]
  all-trans-nonaprenyl diphosphate + 4-hydroxybenzoate = 4-hydroxy-3-(all-trans-nonaprenyl)benzoate + diphosphate [RHEA:17709]
Member: 4-hydroxybenzoate polyprenyltransferase (EC 2.5.1.39). Genes: UBIAD1 (A0A8C9IEB3)
  all-trans-decaprenyl diphosphate + 4-hydroxybenzoate = 4-hydroxy-3-(all-trans-decaprenyl)benzoate + diphosphate [RHEA:44564]
  menadiol + (2E,6E,10E)-geranylgeranyl diphosphate = menaquinol-4 + diphosphate [RHEA:74083]
Member: 2-methoxy-6-polyprenyl-1,4-benzoquinol methylase (EC 2.1.1.201). Genes: COQ5 (A0A8C9GB95)
  2-methoxy-6-(all-trans-decaprenyl)benzene-1,4-diol + S-adenosyl-L-methionine = 5-methoxy-2-methyl-3-(all-trans-decaprenyl)benzene-1,4-diol + S-adenosyl-L-homocysteine + H(+) [RHEA:44764]
Member: 3-demethoxyubiquinol 3-hydroxylase (EC 1.14.99.60). Genes: COQ7 (A0A8C9HVE1)
  a 5-methoxy-2-methyl-3-(all-trans-polyprenyl)benzene-1,4-diol + AH2 + O2 = a 3-demethylubiquinol + A + H2O [RHEA:50908]
Member: polyprenyldihydroxybenzoate methyltransferase (EC 2.1.1.114); 3-demethylubiquinol 3-O-methyltransferase (EC 2.1.1.64). Genes: COQ3 (A0A8C9GKJ0)
  a 3-demethylubiquinone + S-adenosyl-L-methionine = a ubiquinone + S-adenosyl-L-homocysteine [RHEA:81215]
  3,4-dihydroxy-5-(all-trans-decaprenyl)benzoate + S-adenosyl-L-methionine = 4-hydroxy-3-methoxy-5-(all-trans-decaprenyl)benzoate + S-adenosyl-L-homocysteine + H(+) [RHEA:44492]
  3-demethylubiquinol-10 + S-adenosyl-L-methionine = ubiquinol-10 + S-adenosyl-L-homocysteine + H(+) [RHEA:44412]
Member: 4-hydroxy-3-methoxy-5-polyprenylbenzoate decarboxylase (EC 4.1.1.130). Genes: COQ4 (A0A8C9H3Y2)
  4-hydroxy-3-methoxy-5-(all-trans-decaprenyl)benzoate + H(+) = 2-methoxy-6-(all-trans-decaprenyl)phenol + CO2 [RHEA:81275]
Member: 2-methoxy-6-polyprenylphenol 4-hydroxylase (EC 1.14.15.46); 4-hydroxy-3-polyprenylbenzoate 5-hydroxylase (EC 1.14.15.45). Genes: COQ6 (A0A8C9I376)
  2-methoxy-6-(all-trans-decaprenyl)phenol + 2 reduced [2Fe-2S]-[ferredoxin] + O2 + 2 H(+) = 2-methoxy-6-(all-trans-decaprenyl)benzene-1,4-diol + 2 oxidized [2Fe-2S]-[ferredoxin] + H2O [RHEA:81295]
  4-hydroxy-3-(all-trans-decaprenyl)benzoate + 2 reduced [2Fe-2S]-[ferredoxin] + O2 + 2 H(+) = 3,4-dihydroxy-5-(all-trans-decaprenyl)benzoate + 2 oxidized [2Fe-2S]-[ferredoxin] + H2O [RHEA:81259]
Other members. Genes: COQ9 (A0A8C9HPB9), COQ8A (A0A8C9I881)
